Organism: Halosimplex pelagicum. Proteins placed by automatic annotation (unreviewed entries).

Sub-pathway: L-homoserine from L-aspartate
Step 1 of 3: aspartate kinase (EC 2.7.2.4). Genes: HZS54_02390 (A0A7D5T9E5)
  L-aspartate + ATP = 4-phospho-L-aspartate + ADP [RHEA:23776]

Sub-pathway: O-acetyl-L-homoserine from L-homoserine
Step 1 of 1: homoserine O-acetyltransferase (EC 2.3.1.31). Genes: metX (HZS54_24325, A0A7D5TFI9)
  L-homoserine + acetyl-CoA = O-acetyl-L-homoserine + CoA [RHEA:13701]

Not placed at a step:
Other members. Genes: HZS54_14890 (A0A7D5TCB9)

Pathway: L-methionine biosynthesis via de novo pathway (amino-acid biosynthesis) in Halosimplex pelagicum.
